Secondary metabolism > phenolics > flavonoid biosynthesis > polyketide/acetate pathway > 3-ketoacyl-CoA thiolase (KAT)
Malus domestica, MapMan bin assignment (PLAZA 5.0)

Identifier: 9.2.2.1.3
Parent bin: Secondary metabolism > phenolics > flavonoid biosynthesis > polyketide/acetate pathway

Genes assigned to this bin (4):
- MD04G1003800
- MD05G1179100
- MD06G1074100
- MD10G1167800
